MapMan bin: Photosynthesis > photophosphorylation > chlororespiration > NADH dehydrogenase-like (NDH) complex > electron donor-binding subcomplex E > component NdhT
Species: Musa acuminata
Database: MapMan bin assignment (PLAZA 5.0)
Identifier: 1.1.8.1.5.2
Parent bin: Photosynthesis > photophosphorylation > chlororespiration > NADH dehydrogenase-like (NDH) complex > electron donor-binding subcomplex E

Genes assigned to this bin (1):
- Ma06_g30910
